Organism: Cesiribacter andamanensis AMV16. Proteins placed by automatic annotation (unreviewed entries).

Member: glucose-6-phosphate isomerase (EC 5.3.1.9). Genes: pgi_2 (ADICEAN_02490, M7N144)
  alpha-D-glucose 6-phosphate = beta-D-fructose 6-phosphate [RHEA:11816]
Member: triose-phosphate isomerase (EC 5.3.1.1). Genes: tpiA (ADICEAN_01245, M7N4Q4)
  D-glyceraldehyde 3-phosphate = dihydroxyacetone phosphate [RHEA:18585]
Member: phosphoenolpyruvate carboxykinase (ATP) (EC 4.1.1.49). Genes: pckA_2 (ADICEAN_02424, M7N184), pckA_1 (ADICEAN_00888, M7N9R9)
  oxaloacetate + ATP = phosphoenolpyruvate + ADP + CO2 [RHEA:18617]
Member: pyruvate carboxylase (EC 6.4.1.1). Genes: cfiB (ADICEAN_02919, M7NJG9)
  hydrogencarbonate + pyruvate + ATP = oxaloacetate + ADP + phosphate + H(+) [RHEA:20844]

Pathway: gluconeogenesis (carbohydrate biosynthesis) in Cesiribacter andamanensis AMV16.
